A KEGG organism pathway
Organism: Breznakiella homolactica (Prokaryotes > Bacteria > Spirochaetota > Breznakiella)
The steps and any description are KEGG's general ones. This genome's genes are matched to them by orthology.

Reaction sequence 1:
Step 1: alpha-D-Glucose => alpha-D-Glucose 6-phosphate. ATP + alpha-D-Glucose <=> ADP + alpha-D-Glucose 6-phosphate (R01786, EC 2.7.1.1, 2.7.1.2). Catalysed by hexokinase: JFL75_08330; glucokinase: JFL75_00920.
Step 2: alpha-D-Glucose 6-phosphate <=> D-Fructose 6-phosphate (R13199, EC 5.3.1.9). Catalysed by glucose-6-phosphate isomerase: JFL75_16890.
Step 3: D-Fructose 6-phosphate => D-Fructose 1,6-bisphosphate. ATP + D-Fructose 6-phosphate <=> ADP + D-Fructose 1,6-bisphosphate (R00756, EC 2.7.1.11). Catalysed by 6-phosphofructokinase 1: JFL75_02310; ATP-dependent phosphofructokinase / diphosphate-dependent phosphofructokinase: JFL75_20525.
Step 4: D-Fructose 1,6-bisphosphate <=> Glycerone phosphate + D-Glyceraldehyde 3-phosphate (R01068, EC 4.1.2.13). Catalysed by fructose-bisphosphate aldolase, class I: JFL75_16380; fructose-bisphosphate aldolase, class II: JFL75_01110, JFL75_04095, JFL75_10450.
Step 5: Glycerone phosphate <=> D-Glyceraldehyde 3-phosphate. D-Glyceraldehyde 3-phosphate <=> Glycerone phosphate (R01015, EC 5.3.1.1). Catalysed by triosephosphate isomerase (TIM): tpiA (JFL75_10030).
Step 6: D-Glyceraldehyde 3-phosphate <=> 3-Phospho-D-glyceroyl phosphate. D-Glyceraldehyde 3-phosphate + Orthophosphate + NAD+ <=> 3-Phospho-D-glyceroyl phosphate + NADH + H+ (R01061, EC 1.2.1.12, 1.2.1.59). Catalysed by glyceraldehyde 3-phosphate dehydrogenase (phosphorylating): gap (JFL75_11310), gap (JFL75_10020); glyceraldehyde-3-phosphate dehydrogenase (NAD(P)+) (phosphorylating): JFL75_19805. Alternatively: D-Glyceraldehyde 3-phosphate + Orthophosphate + NADP+ <=> 3-Phospho-D-glyceroyl phosphate + NADPH + H+ (R01063, EC 1.2.1.59). Catalysed by glyceraldehyde-3-phosphate dehydrogenase (NAD(P)+) (phosphorylating): JFL75_19805.
Step 7: 3-Phospho-D-glyceroyl phosphate <=> 3-Phospho-D-glycerate. ATP + 3-Phospho-D-glycerate <=> ADP + 3-Phospho-D-glyceroyl phosphate (R01512, EC 2.7.2.3). Catalysed by phosphoglycerate kinase: JFL75_19810, JFL75_10025.
Step 8: 3-Phospho-D-glycerate <=> 2-Phospho-D-glycerate. 2-Phospho-D-glycerate <=> 3-Phospho-D-glycerate (R01518, EC 5.4.2.11, 5.4.2.12). Catalysed by 2,3-bisphosphoglycerate-dependent phosphoglycerate mutase: gpmA (JFL75_15190); 2,3-bisphosphoglycerate-independent phosphoglycerate mutase: gpmI (JFL75_08745).
Step 9: 2-Phospho-D-glycerate <=> Phosphoenolpyruvate. 2-Phospho-D-glycerate <=> Phosphoenolpyruvate + H2O (R00658, EC 4.2.1.11). Catalysed by enolase 1/2/3: eno (JFL75_05755).
Step 10: Phosphoenolpyruvate => Pyruvate. ATP + Pyruvate <=> ADP + Phosphoenolpyruvate (R00200, EC 2.7.1.40). Catalysed by pyruvate kinase: pyk (JFL75_09485).

Reaction sequence 2 (genes listed for only part of it):
Step 1: Oxaloacetate => Phosphoenolpyruvate. GTP + Oxaloacetate <=> GDP + Phosphoenolpyruvate + CO2 (R00431, EC 4.1.1.32). Catalysed by phosphoenolpyruvate carboxykinase (GTP): JFL75_18820. Alternatively: ITP + Oxaloacetate <=> IDP + Phosphoenolpyruvate + CO2 (R00726, EC 4.1.1.32). Catalysed by phosphoenolpyruvate carboxykinase (GTP): JFL75_18820.
Step 2: Phosphoenolpyruvate <=> 2-Phospho-D-glycerate. Reaction R00658 (eno), as in step 9 of reaction sequence 1.
Step 3: 2-Phospho-D-glycerate <=> 3-Phospho-D-glycerate. Reaction R01518 (gpmA, gpmI), as in step 8 of reaction sequence 1.
Step 4: 3-Phospho-D-glycerate <=> 3-Phospho-D-glyceroyl phosphate. Reaction R01512 (JFL75_19810, JFL75_10025), as in step 7 of reaction sequence 1.
Step 5: 3-Phospho-D-glyceroyl phosphate <=> D-Glyceraldehyde 3-phosphate. Reaction R01061 (gap, JFL75_19805), as in step 6 of reaction sequence 1. Alternatively: Reaction R01063 (JFL75_19805), as in step 6 of reaction sequence 1.
Step 6: D-Glyceraldehyde 3-phosphate <=> Glycerone phosphate. Reaction R01015 (tpiA), as in step 5 of reaction sequence 1.
Step 7: Glycerone phosphate + D-Glyceraldehyde 3-phosphate <=> D-Fructose 1,6-bisphosphate. Reaction R01068 (JFL75_16380, JFL75_01110, JFL75_04095, JFL75_10450), as in step 4 of reaction sequence 1.
Step 8: D-Fructose 1,6-bisphosphate => D-Fructose 6-phosphate. Reaction R00762. No gene is listed for this step.

Further reactions:
Pyruvate <=> Acetyl-CoA. 2 Reduced ferredoxin + Acetyl-CoA + CO2 + 2 H+ <=> 2 Oxidized ferredoxin + Pyruvate + CoA (R01196, EC 1.2.7.1, 1.2.7.11). Catalysed by 2-oxoglutarate/2-oxoacid ferredoxin oxidoreductase subunit alpha: JFL75_00685, vorB (JFL75_04575); 2-oxoglutarate/2-oxoacid ferredoxin oxidoreductase subunit beta: JFL75_00680, JFL75_04570; pyruvate-ferredoxin/flavodoxin oxidoreductase: nifJ (JFL75_07540).
Enzyme N6-(dihydrolipoyl)lysine <=> Enzyme N6-(lipoyl)lysine. Enzyme N6-(dihydrolipoyl)lysine + NAD+ <=> Enzyme N6-(lipoyl)lysine + NADH + H+ (R07618, EC 1.8.1.4). Catalysed by dihydrolipoyl dehydrogenase: lpdA (JFL75_20210).
alpha-D-Glucose <=> beta-D-Glucose (R01602, EC 5.1.3.3). Catalysed by aldose 1-epimerase: JFL75_14975.
beta-D-Glucose => beta-D-Glucose 6-phosphate. ATP + beta-D-Glucose <=> ADP + beta-D-Glucose 6-phosphate (R01600, EC 2.7.1.1, 2.7.1.2). Catalysed by hexokinase: JFL75_08330; glucokinase: JFL75_00920.
alpha-D-Glucose 6-phosphate <=> beta-D-Glucose 6-phosphate (R02739, EC 5.3.1.9). Catalysed by glucose-6-phosphate isomerase: JFL75_16890.
alpha-D-Glucose 6-phosphate <=> beta-D-Fructose 6-phosphate (R02740, EC 5.3.1.9). Catalysed by glucose-6-phosphate isomerase: JFL75_16890.
D-Fructose 6-phosphate <=> D-Fructose 1,6-bisphosphate. Diphosphate + D-Fructose 6-phosphate <=> Orthophosphate + D-Fructose 1,6-bisphosphate (R00764, EC 2.7.1.90). Catalysed by diphosphate-dependent phosphofructokinase: JFL75_09790; ATP-dependent phosphofructokinase / diphosphate-dependent phosphofructokinase: JFL75_20525.
Pyruvate <=> Phosphoenolpyruvate. ATP + Pyruvate + Orthophosphate <=> AMP + Phosphoenolpyruvate + Diphosphate (R00206, EC 2.7.9.1). Catalysed by pyruvate, orthophosphate dikinase: JFL75_11385, ppdK (JFL75_13635).
Acetate => Acetyl-CoA. ATP + Acetate + CoA <=> AMP + Diphosphate + Acetyl-CoA (R00235, EC 6.2.1.1). Catalysed by acetyl-CoA synthetase: JFL75_18665.
Ethanol <=> Acetaldehyde. Ethanol + NAD+ <=> Acetaldehyde + NADH + H+ (R00754, EC 1.1.1.1). Catalysed by alcohol dehydrogenase: JFL75_12690.
D-Glucose 1-phosphate => alpha-D-Glucose. D-Glucose 1-phosphate + H2O <=> alpha-D-Glucose + Orthophosphate (R00947, EC 3.1.3.10). Catalysed by glucose-1-phosphatase: JFL75_11125, JFL75_06625.
D-Glucose 1-phosphate <=> alpha-D-Glucose 6-phosphate (R00959, EC 5.4.2.2). Catalysed by phosphoglucomutase: JFL75_16710, JFL75_10220.

This pathway is Glycolysis / Gluconeogenesis - Breznakiella homolactica.
KEGG pathway bhc00010
Class: Metabolism > Carbohydrate metabolism

Modules complete in this genome:
Glycolysis, core module involving three-carbon compounds (M00002)
Glycolysis (Embden-Meyerhof pathway), glucose => pyruvate (M00001)
Pyruvate oxidation, pyruvate => acetyl-CoA (M00307)
